Organism: Avicennia marina
Source: MapMan bin assignment (PLAZA 5.0)

Subgroup 1 (8):
MSTRG.11285, MSTRG.19358, MSTRG.20473, MSTRG.24083, MSTRG.3090, MSTRG.4596, MSTRG.678, MSTRG.7820

Subgroup 2 (8):
MSTRG.13225, MSTRG.16156, MSTRG.1878, MSTRG.195, MSTRG.25593, MSTRG.27308, MSTRG.7416, MSTRG.8934

MapMan bin: Protein modification > phosphorylation > TKL protein kinase superfamily > LRR-VI protein kinase families
Identifier: 18.4.1.6
Parent bin: Protein modification > phosphorylation > TKL protein kinase superfamily
Child terms with annotated genes: Protein modification > phosphorylation > TKL protein kinase superfamily > LRR-VI protein kinase families > protein kinase (LRR-VI-1) (8); Protein modification > phosphorylation > TKL protein kinase superfamily > LRR-VI protein kinase families > protein kinase (LRR-VI-2) (8)
